Pathway: Pyrimidine metabolism - Halorientalis pallida MBLA0170
KEGG pathway hpal00240
Organism: Halorientalis pallida MBLA0170
Projected from a reference pathway through KEGG orthologs, so not all of it need apply to this organism.
Only part of this genome's gene assignments is listed here.
Class: Metabolism > Nucleotide metabolism

[Reactions]
- Orotate + 5-Phospho-alpha-D-ribose 1-diphosphate <=> Orotidine 5'-phosphate. Orotidine 5'-phosphate + Diphosphate <=> Orotate + 5-Phospho-alpha-D-ribose 1-diphosphate (R01870, EC 2.4.2.10). Catalysed by orotate phosphoribosyltransferase: pyrE (ACOZ4N_14950).
- dTMP => dTDP. ATP + dTMP <=> ADP + dTDP (R02094, EC 2.7.4.9). Catalysed by dTMP kinase: tmk (ACOZ4N_18165).
- dUMP => dUDP. ATP + dUMP <=> ADP + dUDP (R02098, EC 2.7.4.9). Catalysed by dTMP kinase: tmk.
